Organism: Homo sapiens

Components:
NOS1 (Nitric oxide synthase 1, UniProt P29475)
NOS2 (Nitric oxide synthase, inducible, UniProt P35228)
ARRDC1 (Arrestin domain-containing protein 1, UniProt Q8N5I2)
CEP112 (Centrosomal protein of 112 kDa, UniProt Q8N8E3)

hu.MAP: huMAP3_09521.1
Evidence: machine learning method evidence used in automatic assertion (ECO:0008004)

Complex: Predicted complex ARRDC1-CEP112-NOS1-NOS2
Complex Portal accession: CPX-11449